Adenosylcobalamin biosynthesis in Simplicispira suum

Class: Cofactor biosynthesis. Proteins placed by automatic annotation (unreviewed entries).

Sub-pathway: adenosylcobalamin from cob(II)yrinate a,c-diamide
Step 2 of 7: corrinoid adenosyltransferase (EC 2.5.1.17). Genes: cobO (C6571_18075, A0A2S0N474)
  2 cob(II)yrinate a,c diamide + reduced [electron-transfer flavoprotein] + 2 ATP = 2 adenosylcob(III)yrinate a,c-diamide + 2 triphosphate + oxidized [electron-transfer flavoprotein] + 3 H(+) [RHEA:11528]
  2 cob(II)alamin + reduced [electron-transfer flavoprotein] + 2 ATP = 2 adenosylcob(III)alamin + 2 triphosphate + oxidized [electron-transfer flavoprotein] + 3 H(+) [RHEA:28671]
Step 5 of 7: adenosylcobinamide-phosphate guanylyltransferase (EC 2.7.7.62); adenosylcobinamide kinase (EC 2.7.1.156). Genes: C6571_18095 (A0A2S0N5D8)
  adenosylcob(III)inamide phosphate + GTP + H(+) = adenosylcob(III)inamide-GDP + diphosphate [RHEA:22712]
  adenosylcob(III)inamide + ATP = adenosylcob(III)inamide phosphate + ADP + H(+) [RHEA:15769]
  adenosylcob(III)inamide + GTP = adenosylcob(III)inamide phosphate + GDP + H(+) [RHEA:15765]
Step 7 of 7: adenosylcobinamide-GDP ribazoletransferase (EC 2.7.8.26). Genes: cobS (C6571_04490, A0A2S0MY51)
  alpha-ribazole + adenosylcob(III)inamide-GDP = adenosylcob(III)alamin + GMP + H(+) [RHEA:16049]
  alpha-ribazole 5'-phosphate + adenosylcob(III)inamide-GDP = adenosylcob(III)alamin 5'-phosphate + GMP + H(+) [RHEA:23560]

Not placed at a step:
Other members. Genes: cobD (C6571_03195, A0A2S0MX04), cobQ (C6571_18060, A0A2S0N480), cobD (C6571_18070, A0A2S0N4S1)
